L-threonine degradation via propanoate pathway in Longibaculum muris

Class: Amino-acid degradation. Proteins placed by automatic annotation (unreviewed entries).

Sub-pathway: propanoate from L-threonine
Step 1 of 4: threonine ammonia-lyase (EC 4.3.1.19). Genes: EDD60_10635 (A0A4R3Z5K9)
  L-threonine = 2-oxobutanoate + NH4(+) [RHEA:22108]
